Glycine, serine and threonine metabolism - Filifactor alocis
KEGG pathway faa00260
Organism: Filifactor alocis (Prokaryotes > Bacteria > Clostridia > Filifactor)
Projected from a reference pathway through KEGG orthologs, so not all of it need apply to this organism.
Only part of this genome's gene assignments is listed here.
Class: Metabolism > Amino acid metabolism

Threonine biosynthesis, aspartate => homoserine => threonine (module M00018, complete in this genome)
(1) L-Aspartate => 4-Phospho-L-aspartate. ATP + L-Aspartate <=> ADP + 4-Phospho-L-aspartate (R00480, EC 2.7.2.4). Catalysed by aspartate kinase: HMPREF0389_00760.
(2) 4-Phospho-L-aspartate => L-Aspartate 4-semialdehyde. L-Aspartate 4-semialdehyde + Orthophosphate + NADP+ <=> 4-Phospho-L-aspartate + NADPH + H+ (R02291, EC 1.2.1.11). Catalysed by aspartate-semialdehyde dehydrogenase: asd (HMPREF0389_00458).
(3) L-Aspartate 4-semialdehyde <=> L-Homoserine. L-Homoserine + NAD+ <=> L-Aspartate 4-semialdehyde + NADH + H+ (R01773, EC 1.1.1.3). Catalysed by homoserine dehydrogenase: HMPREF0389_00764. Alternatively: L-Homoserine + NADP+ <=> L-Aspartate 4-semialdehyde + NADPH + H+ (R01775, EC 1.1.1.3). Catalysed by homoserine dehydrogenase: HMPREF0389_00764.
(4) L-Homoserine => O-Phospho-L-homoserine. ATP + L-Homoserine <=> ADP + O-Phospho-L-homoserine (R01771, EC 2.7.1.39). Catalysed by homoserine kinase: thrB (HMPREF0389_00761).
(5) O-Phospho-L-homoserine => L-Threonine. O-Phospho-L-homoserine + H2O <=> L-Threonine + Orthophosphate (R01466, EC 4.2.3.1). Catalysed by threonine synthase: thrC (HMPREF0389_00763).

Further reactions
- Glycine <=> L-Serine. 5,10-Methylenetetrahydrofolate + Glycine + H2O <=> Tetrahydrofolate + L-Serine (R00945, EC 2.1.2.1). Catalysed by glycine hydroxymethyltransferase: glyA (HMPREF0389_00429).
- L-Serine => Pyruvate. L-Serine <=> Pyruvate + Ammonia (R00220, EC 4.3.1.17). Catalysed by L-serine dehydratase: sdaAB (HMPREF0389_01608), sdaAA (HMPREF0389_01609).
- 3-Phospho-D-glycerate <=> 3-Phosphonooxypyruvate. 3-Phospho-D-glycerate + NAD+ <=> 3-Phosphonooxypyruvate + NADH + H+ (R01513, EC 1.1.1.95). Catalysed by D-3-phosphoglycerate dehydrogenase / 2-oxoglutarate reductase: pdxB (HMPREF0389_00685), pdxB (HMPREF0389_00948), pdxB (HMPREF0389_01194).
- L-Serine => Phosphatidylserine. CDP-diacylglycerol + L-Serine <=> CMP + Phosphatidylserine (R01800, EC 2.7.8.8). Catalysed by CDP-diacylglycerol---serine O-phosphatidyltransferase: HMPREF0389_00003.
- L-Serine => L-Tryptophan. L-Serine + Indoleglycerol phosphate <=> L-Tryptophan + D-Glyceraldehyde 3-phosphate + H2O (R02722, EC 4.2.1.20). Catalysed by tryptophan synthase beta chain: trpB (HMPREF0389_00615).
- 2-Phospho-D-glycerate <=> 3-Phospho-D-glycerate (R01518, EC 5.4.2.11). Catalysed by 2,3-bisphosphoglycerate-dependent phosphoglycerate mutase: HMPREF0389_01582.

Modules complete in this genome
- Threonine biosynthesis, aspartate => homoserine => threonine (M00018)
